A KEGG organism pathway
Organism: Haloarcula taiwanensis (Prokaryotes > Archaea > Methanobacteriota > Haloarcula)
The steps and any description are KEGG's general ones. This genome's genes are matched to them by orthology.

Reactions:
* Acetoacetyl-[acp] <=> (3R)-3-Hydroxybutanoyl-[acyl-carrier protein]. (3R)-3-Hydroxybutanoyl-[acyl-carrier protein] + NADP+ <=> Acetoacetyl-[acp] + NADPH + H+ (R04533, EC 1.1.1.100). Catalysed by 3-oxoacyl-[acyl-carrier protein] reductase: BVU17_00135, BVU17_07480, BVU17_17080.
* 3-Oxohexanoyl-[acp] <=> (3R)-3-Hydroxyhexanoyl-[acyl-carrier protein]. (3R)-3-Hydroxyhexanoyl-[acyl-carrier protein] + NADP+ <=> 3-Oxohexanoyl-[acp] + NADPH + H+ (R04953, EC 1.1.1.100). Catalysed by 3-oxoacyl-[acyl-carrier protein] reductase: BVU17_00135, BVU17_07480, BVU17_17080.
* 3-Oxooctanoyl-[acp] <=> (3R)-3-Hydroxyoctanoyl-[acyl-carrier protein]. (3R)-3-Hydroxyoctanoyl-[acyl-carrier protein] + NADP+ <=> 3-Oxooctanoyl-[acp] + NADPH + H+ (R04536, EC 1.1.1.100). Catalysed by 3-oxoacyl-[acyl-carrier protein] reductase: BVU17_00135, BVU17_07480, BVU17_17080.
* 3-Oxodecanoyl-[acp] <=> (3R)-3-Hydroxydecanoyl-[acyl-carrier protein]. (3R)-3-Hydroxydecanoyl-[acyl-carrier protein] + NADP+ <=> 3-Oxodecanoyl-[acp] + NADPH (R04534, EC 1.1.1.100). Catalysed by 3-oxoacyl-[acyl-carrier protein] reductase: BVU17_00135, BVU17_07480, BVU17_17080.
* 3-Oxododecanoyl-[acp] <=> (3R)-3-Hydroxydodecanoyl-[acyl-carrier protein]. (3R)-3-Hydroxydodecanoyl-[acyl-carrier protein] + NADP+ <=> 3-Oxododecanoyl-[acp] + NADPH + H+ (R04964, EC 1.1.1.100). Catalysed by 3-oxoacyl-[acyl-carrier protein] reductase: BVU17_00135, BVU17_07480, BVU17_17080.
* 3-Oxotetradecanoyl-[acp] <=> (3R)-3-Hydroxytetradecanoyl-[acyl-carrier protein]. (3R)-3-Hydroxytetradecanoyl-[acyl-carrier protein] + NADP+ <=> 3-Oxotetradecanoyl-[acp] + NADPH + H+ (R04566, EC 1.1.1.100). Catalysed by 3-oxoacyl-[acyl-carrier protein] reductase: BVU17_00135, BVU17_07480, BVU17_17080.
* 3-Oxohexadecanoyl-[acp] <=> (3R)-3-Hydroxypalmitoyl-[acyl-carrier protein]. (3R)-3-Hydroxypalmitoyl-[acyl-carrier protein] + NADP+ <=> 3-Oxohexadecanoyl-[acp] + NADPH + H+ (R04543, EC 1.1.1.100). Catalysed by 3-oxoacyl-[acyl-carrier protein] reductase: BVU17_00135, BVU17_07480, BVU17_17080.
* Acetyl-CoA <=> Malonyl-CoA. ATP + Acetyl-CoA + HCO3- <=> ADP + Orthophosphate + Malonyl-CoA (R00742, EC 6.4.1.2). Catalysed by acetyl-CoA/propionyl-CoA/long-chain acyl-CoA carboxylase, biotin carboxylase, biotin carboxyl carrier protein: BVU17_03770, BVU17_15310.
* Hexadecanoic acid => Palmitoyl-CoA. ATP + Hexadecanoic acid + CoA <=> AMP + Palmitoyl-CoA + Diphosphate (R01280, EC 6.2.1.3). Catalysed by long-chain-fatty-acid---CoA ligase: BVU17_08135.
* 3-Oxoacyl-[acyl-carrier protein] <=> (3R)-3-Hydroxyacyl-[acyl-carrier protein]. (3R)-3-Hydroxyacyl-[acyl-carrier protein] + NADP+ <=> 3-Oxoacyl-[acyl-carrier protein] + NADPH + H+ (R02767, EC 1.1.1.100). Catalysed by 3-oxoacyl-[acyl-carrier protein] reductase: BVU17_00135, BVU17_07480, BVU17_17080.
* 3-Oxostearoyl-[acp] <=> (3R)-3-Hydroxyoctadecanoyl-[acyl-carrier protein]. 3-Oxostearoyl-[acp] + NADPH + H+ <=> (3R)-3-Hydroxyoctadecanoyl-[acyl-carrier protein] + NADP+ (R07763, EC 1.1.1.100). Catalysed by 3-oxoacyl-[acyl-carrier protein] reductase: BVU17_00135, BVU17_07480, BVU17_17080.
* Long-chain fatty acid => Long-chain acyl-CoA. ATP + Long-chain fatty acid + CoA <=> AMP + Diphosphate + Long-chain acyl-CoA (R00390, EC 6.2.1.3). Catalysed by long-chain-fatty-acid---CoA ligase: BVU17_08135.

Name of this pathway: Fatty acid biosynthesis - Haloarcula taiwanensis
KEGG pathway hta00061
Class: Metabolism > Lipid metabolism

Modules complete in this genome:
* beta-Oxidation, acyl-CoA synthesis (M00086)
